LPS lipid A biosynthesis in Clostridium liquoris

Class: Bacterial outer membrane biogenesis. Proteins placed by automatic annotation (unreviewed entries).

Member: glucosamine-1-phosphate N-acetyltransferase (EC 2.3.1.157); UDP-N-acetylglucosamine diphosphorylase (EC 2.7.7.23). Genes: glmU (CLLI_16530, A0A2T0B3F3)
  alpha-D-glucosamine 1-phosphate + acetyl-CoA = N-acetyl-alpha-D-glucosamine 1-phosphate + CoA + H(+) [RHEA:13725]
  N-acetyl-alpha-D-glucosamine 1-phosphate + UTP + H(+) = UDP-N-acetyl-alpha-D-glucosamine + diphosphate [RHEA:13509]
